Pathway: Base excision repair - Micrococcus porci
KEGG pathway mpor03410
Organism: Micrococcus porci (Prokaryotes > Bacteria > Actinomycetota > Micrococcus)
Projected from a reference pathway through KEGG orthologs, so not all of it need apply to this organism.
Class: Genetic Information Processing > Replication and repair

## Genes
nth (KW076_04910): endonuclease III [K10773; EC 3.2.2.-, 4.2.99.18]
KW076_12365: uracil-DNA glycosylase [K03648; EC 3.2.2.27]
KW076_01170: A/G-specific adenine glycosylase [K03575; EC 3.2.2.31]
KW076_01230: DNA-3-methyladenine glycosylase [K03652; EC 3.2.2.21]
mutM (KW076_09800): bifunctional DNA-formamidopyrimidine glycosylase/DNA-(apurinic or apyrimidinic site) lyase [K10563; EC 3.2.2.23, 4.2.99.18]
KW076_00235: formamidopyrimidine-DNA glycosylase [K05522; EC 3.2.2.-, 4.2.99.18]
KW076_09365: Fpg/Nei family DNA glycosylase [K05522; EC 3.2.2.-, 4.2.99.18]
KW076_10340: DNA-3-methyladenine glycosylase I [K01246; EC 3.2.2.20]
KW076_05960: mismatch-specific DNA-glycosylase [K03649; EC 3.2.2.28]
xth (KW076_00915): exodeoxyribonuclease III [K01142; EC 3.1.11.2]
KW076_12025: exodeoxyribonuclease III [K01142; EC 3.1.11.2]
polA (KW076_08465): DNA polymerase I [K02335; EC 2.7.7.7]
ligA (KW076_11410): NAD-dependent DNA ligase LigA [K01972; EC 6.5.1.2]
